# Lipopolysaccharide biosynthesis - Legionella fallonii
KEGG pathway lfa00540
Organism: Legionella fallonii (Prokaryotes > Bacteria > other Gammaproteobacteria > Legionella)
Genes are placed on KEGG's reference pathway by orthology. The organism may not use every step.
Class: Metabolism > Glycan biosynthesis and metabolism

## KDO2-lipid A biosynthesis, Raetz pathway, LpxL-LpxM type (module M00060, partly present)
Step 1: UDP-N-acetyl-alpha-D-glucosamine => UDP-3-O-(3-hydroxytetradecanoyl)-N-acetylglucosamine. (3R)-3-Hydroxytetradecanoyl-[acyl-carrier protein] + UDP-N-acetyl-alpha-D-glucosamine <=> Acyl-carrier protein + UDP-3-O-(3-hydroxytetradecanoyl)-N-acetylglucosamine (R04567, EC 2.3.1.129). Catalysed by UDP-N-acetylglucosamine acyltransferase: lpxA (LFA_2619), lpxA (LFA_3719).
Step 2: UDP-3-O-(3-hydroxytetradecanoyl)-N-acetylglucosamine => UDP-3-O-(3-hydroxytetradecanoyl)-D-glucosamine. UDP-3-O-(3-hydroxytetradecanoyl)-N-acetylglucosamine + H2O <=> UDP-3-O-(3-hydroxytetradecanoyl)-D-glucosamine + Acetate (R04587, EC 3.5.1.108). Catalysed by UDP-3-O-[3-hydroxymyristoyl] N-acetylglucosamine deacetylase: lpxC (LFA_2542).
Step 3: UDP-3-O-(3-hydroxytetradecanoyl)-D-glucosamine => UDP-2,3-bis(3-hydroxytetradecanoyl)glucosamine. UDP-3-O-(3-hydroxytetradecanoyl)-D-glucosamine + (3R)-3-Hydroxytetradecanoyl-[acyl-carrier protein] <=> UDP-2,3-bis(3-hydroxytetradecanoyl)glucosamine + Acyl-carrier protein (R04550, EC 2.3.1.191). Catalysed by UDP-3-O-[3-hydroxymyristoyl] glucosamine N-acyltransferase: lpxD (LFA_0126), lpxD (LFA_2621), lpxD (LFA_3718).
Step 4: UDP-2,3-bis(3-hydroxytetradecanoyl)glucosamine => Lipid X. UDP-2,3-bis(3-hydroxytetradecanoyl)glucosamine + H2O <=> UMP + Lipid X (R04549, EC 3.6.1.54). Catalysed by UDP-2,3-diacylglucosamine hydrolase: lpxH (LFA_1612).
Step 5: UDP-2,3-bis(3-hydroxytetradecanoyl)glucosamine + Lipid X => Lipid A disaccharide. UDP-2,3-bis(3-hydroxytetradecanoyl)glucosamine + Lipid X <=> UDP + Lipid A disaccharide (R04606, EC 2.4.1.182). Catalysed by lipid-A-disaccharide synthase: lpxB (LFA_1296), lpxB (LFA_3717).
Step 6: Lipid A disaccharide => 2,3,2'3'-Tetrakis(3-hydroxytetradecanoyl)-D-glucosaminyl-1,6-beta-D-glucosamine 1,4'-bisphosphate. ATP + Lipid A disaccharide <=> ADP + 2,3,2'3'-Tetrakis(3-hydroxytetradecanoyl)-D-glucosaminyl-1,6-beta-D-glucosamine 1,4'-bisphosphate (R04657, EC 2.7.1.130). Catalysed by tetraacyldisaccharide 4'-kinase: lpxK (LFA_1963).
Step 7: 2,3,2'3'-Tetrakis(3-hydroxytetradecanoyl)-D-glucosaminyl-1,6-beta-D-glucosamine 1,4'-bisphosphate => 3-Deoxy-D-manno-octulosonyl-lipid IV(A). 2,3,2'3'-Tetrakis(3-hydroxytetradecanoyl)-D-glucosaminyl-1,6-beta-D-glucosamine 1,4'-bisphosphate + CMP-3-deoxy-D-manno-octulosonate <=> 3-Deoxy-D-manno-octulosonyl-lipid IV(A) + CMP (R04658, EC 2.4.99.12). Catalysed by 3-deoxy-D-manno-octulosonic-acid transferase: waaA (LFA_3240).
Step 8: 3-Deoxy-D-manno-octulosonyl-lipid IV(A) => KDO2-lipid IVA. 3-Deoxy-D-manno-octulosonyl-lipid IV(A) + CMP-3-deoxy-D-manno-octulosonate <=> KDO2-lipid IVA + CMP (R05074, EC 2.4.99.13). Catalysed by 3-deoxy-D-manno-octulosonic-acid transferase: waaA.
Step 9: KDO2-lipid IVA => Lauroyl-KDO2-lipid IV(A). Dodecanoyl-[acyl-carrier protein] + KDO2-lipid IVA <=> Lauroyl-KDO2-lipid IV(A) + Acyl-carrier protein (R05146, EC 2.3.1.241). Catalysed by Kdo2-lipid IVA lauroyltransferase/acyltransferase: waaM (LFA_2775), LFA_3715, LFA_3716.
Step 10: Lauroyl-KDO2-lipid IV(A) => KDO2-lipid A. Reaction R05075. No gene is listed for this step.

## Further reactions
  1-Dephospho-KDO2-lipid A => 1-PEtN-KDO2-lipid A. Phosphatidylethanolamine + 1-Dephospho-KDO2-lipid A <=> Diacylglycerol + 1-PEtN-KDO2-lipid A (R12202, EC 2.7.8.43). Catalysed by lipid A ethanolaminephosphotransferase: LFA_0049.
  Lipid IIA => Lipid IIB. Palmitoylphosphatidylcholine + Lipid IIA <=> 2-Acyl-sn-glycero-3-phosphocholine + Lipid IIB (R12206, EC 2.3.1.251). Catalysed by lipid IVA palmitoyltransferase: LFA_0031.
  2,3,2'3'-Tetrakis(3-hydroxytetradecanoyl)-D-glucosaminyl-1,6-beta-D-glucosamine 1,4'-bisphosphate => Lipid IVB. Palmitoylphosphatidylcholine + 2,3,2'3'-Tetrakis(3-hydroxytetradecanoyl)-D-glucosaminyl-1,6-beta-D-glucosamine 1,4'-bisphosphate <=> 2-Acyl-sn-glycero-3-phosphocholine + Lipid IVB (R12187, EC 2.3.1.251). Catalysed by lipid IVA palmitoyltransferase: LFA_0031.
  Deacyl-lipid IVA => Deacyl-lipid IVB. Palmitoylphosphatidylcholine + Deacyl-lipid IVA <=> 2-Acyl-sn-glycero-3-phosphocholine + Deacyl-lipid IVB (R12200, EC 2.3.1.251). Catalysed by lipid IVA palmitoyltransferase: LFA_0031.
  KDO2-lipid A => KDO2-lipid A 1-(2-aminoethyl diphosphate). Phosphatidylethanolamine + KDO2-lipid A <=> Diacylglycerol + KDO2-lipid A 1-(2-aminoethyl diphosphate) (R11555, EC 2.7.8.43). Catalysed by lipid A ethanolaminephosphotransferase: LFA_0049.
  KDO2-lipid A 1-(2-aminoethyl diphosphate) => KDO2-lipid A 1,4'-bis(2-aminoethyl diphosphate). Phosphatidylethanolamine + KDO2-lipid A 1-(2-aminoethyl diphosphate) <=> Diacylglycerol + KDO2-lipid A 1,4'-bis(2-aminoethyl diphosphate) (R11557, EC 2.7.8.43). Catalysed by lipid A ethanolaminephosphotransferase: LFA_0049.
  KDO2-lipid A => C16-KDO2-lipid A. Palmitoylphosphatidylcholine + KDO2-lipid A <=> 2-Acyl-sn-glycero-3-phosphocholine + C16-KDO2-lipid A (R12211, EC 2.3.1.251). Catalysed by lipid IVA palmitoyltransferase: LFA_0031.
  Octadecanoyl-[acyl-carrier protein] + H. pylori KDO2-lipid IVA <=> Stearoyl-KDO2-lipid IVA + Acyl-carrier protein (R12193, EC 2.3.1.-). Catalysed by Kdo2-lipid IVA lauroyltransferase/acyltransferase: waaM, LFA_3715, LFA_3716.
  3-Deoxy-D-manno-octulosonyl-lipid IV(A) + CMP-3-deoxy-D-manno-octulosonate <=> Di[3-deoxy-D-manno-octulosonyl]-lipid IV(A) + CMP (R06285, EC 2.4.99.13). Catalysed by 3-deoxy-D-manno-octulosonic-acid transferase: waaA.

## Other genes on the map
  LFA_1811: Lipid A core-O-antigen ligase-related enzyme [K02847; EC 2.4.99.26]
